Organism: Physcomitrium patens
Source: MapMan bin assignment (MapMan store resource 542)

Genes assigned to this bin (3):
- pp3c10_17050v3.1
- pp3c3_33480v3.1
- pp3c4_6220v3.1

MapMan bin: Cellular respiration > oxidative phosphorylation > NADH dehydrogenase complex > non-core modules > alpha subcomplex > component NDUFA8/PGIV
Identifier: 2.4.1.4.1.7
Parent bin: Cellular respiration > oxidative phosphorylation > NADH dehydrogenase complex > non-core modules > alpha subcomplex
